# Fatty acid degradation - Gallibacterium salpingitidis
KEGG pathway gss00071
Organism: Gallibacterium salpingitidis (Prokaryotes > Bacteria > other Gammaproteobacteria > Gallibacterium)
Projected from a reference pathway through KEGG orthologs, so not all of it need apply to this organism.
Class: Metabolism > Lipid metabolism

beta-Oxidation (module M00087, partly present):
(1) Palmitoyl-CoA => trans-Hexadec-2-enoyl-CoA. Reaction R01279. No gene is listed for this step.
(2) trans-Hexadec-2-enoyl-CoA <=> (S)-3-Hydroxyhexadecanoyl-CoA. (S)-3-Hydroxyhexadecanoyl-CoA <=> trans-Hexadec-2-enoyl-CoA + H2O (R04738, EC 4.2.1.17). Catalysed by 3-hydroxyacyl-CoA dehydrogenase / enoyl-CoA hydratase / 3-hydroxybutyryl-CoA epimerase: NYR30_10320.
(3) (S)-3-Hydroxyhexadecanoyl-CoA <=> 3-Oxopalmitoyl-CoA. (S)-3-Hydroxyhexadecanoyl-CoA + NAD+ <=> 3-Oxopalmitoyl-CoA + NADH + H+ (R04737, EC 1.1.1.35). Catalysed by 3-hydroxyacyl-CoA dehydrogenase / enoyl-CoA hydratase / 3-hydroxybutyryl-CoA epimerase: NYR30_10320.
(4) 3-Oxopalmitoyl-CoA <=> Tetradecanoyl-CoA + Acetyl-CoA. Tetradecanoyl-CoA + Acetyl-CoA <=> CoA + 3-Oxopalmitoyl-CoA (R03991, EC 2.3.1.16). Catalysed by acetyl-CoA acyltransferase: NYR30_10315.
(5) Tetradecanoyl-CoA => trans-Tetradec-2-enoyl-CoA. Reaction R03990. No gene is listed for this step.
(6) trans-Tetradec-2-enoyl-CoA <=> (S)-3-Hydroxytetradecanoyl-CoA. (S)-3-Hydroxytetradecanoyl-CoA <=> trans-Tetradec-2-enoyl-CoA + H2O (R04740, EC 4.2.1.17). Catalysed by 3-hydroxyacyl-CoA dehydrogenase / enoyl-CoA hydratase / 3-hydroxybutyryl-CoA epimerase: NYR30_10320.
(7) (S)-3-Hydroxytetradecanoyl-CoA <=> 3-Oxotetradecanoyl-CoA. (S)-3-Hydroxytetradecanoyl-CoA + NAD+ <=> 3-Oxotetradecanoyl-CoA + NADH (R04739, EC 1.1.1.35). Catalysed by 3-hydroxyacyl-CoA dehydrogenase / enoyl-CoA hydratase / 3-hydroxybutyryl-CoA epimerase: NYR30_10320.
(8) 3-Oxotetradecanoyl-CoA <=> Lauroyl-CoA + Acetyl-CoA. Lauroyl-CoA + Acetyl-CoA <=> CoA + 3-Oxotetradecanoyl-CoA (R03858, EC 2.3.1.16). Catalysed by acetyl-CoA acyltransferase: NYR30_10315.
(9) Lauroyl-CoA => 2-trans-Dodecenoyl-CoA. Reaction R03857. No gene is listed for this step.
(10) 2-trans-Dodecenoyl-CoA <=> (S)-3-Hydroxydodecanoyl-CoA. (S)-3-Hydroxydodecanoyl-CoA <=> 2-trans-Dodecenoyl-CoA + H2O (R04170, EC 4.2.1.17). Catalysed by 3-hydroxyacyl-CoA dehydrogenase / enoyl-CoA hydratase / 3-hydroxybutyryl-CoA epimerase: NYR30_10320.
(11) (S)-3-Hydroxydodecanoyl-CoA <=> 3-Oxododecanoyl-CoA. (S)-3-Hydroxydodecanoyl-CoA + NAD+ <=> 3-Oxododecanoyl-CoA + NADH + H+ (R04741, EC 1.1.1.35). Catalysed by 3-hydroxyacyl-CoA dehydrogenase / enoyl-CoA hydratase / 3-hydroxybutyryl-CoA epimerase: NYR30_10320.
(12) 3-Oxododecanoyl-CoA <=> Decanoyl-CoA + Acetyl-CoA. Decanoyl-CoA + Acetyl-CoA <=> CoA + 3-Oxododecanoyl-CoA (R04742, EC 2.3.1.16). Catalysed by acetyl-CoA acyltransferase: NYR30_10315.
(13) Decanoyl-CoA => trans-Dec-2-enoyl-CoA. Reaction R04754. No gene is listed for this step.
(14) trans-Dec-2-enoyl-CoA <=> (S)-Hydroxydecanoyl-CoA. (S)-Hydroxydecanoyl-CoA <=> trans-Dec-2-enoyl-CoA + H2O (R04744, EC 4.2.1.17). Catalysed by 3-hydroxyacyl-CoA dehydrogenase / enoyl-CoA hydratase / 3-hydroxybutyryl-CoA epimerase: NYR30_10320.
(15) (S)-Hydroxydecanoyl-CoA <=> 3-Oxodecanoyl-CoA. Reaction R04743. No gene is listed for this step.
(16) 3-Oxodecanoyl-CoA <=> Octanoyl-CoA + Acetyl-CoA. Octanoyl-CoA + Acetyl-CoA <=> CoA + 3-Oxodecanoyl-CoA (R03778, EC 2.3.1.16). Catalysed by acetyl-CoA acyltransferase: NYR30_10315.
(17) Octanoyl-CoA => trans-Oct-2-enoyl-CoA. Reaction R03777. No gene is listed for this step.
(18) trans-Oct-2-enoyl-CoA <=> (S)-3-Hydroxyoctanoyl-CoA. (S)-3-Hydroxyoctanoyl-CoA <=> trans-Oct-2-enoyl-CoA + H2O (R04746, EC 4.2.1.17). Catalysed by 3-hydroxyacyl-CoA dehydrogenase / enoyl-CoA hydratase / 3-hydroxybutyryl-CoA epimerase: NYR30_10320.
(19) (S)-3-Hydroxyoctanoyl-CoA <=> 3-Oxooctanoyl-CoA. (S)-3-Hydroxyoctanoyl-CoA + NAD+ <=> 3-Oxooctanoyl-CoA + NADH + H+ (R04745, EC 1.1.1.35). Catalysed by 3-hydroxyacyl-CoA dehydrogenase / enoyl-CoA hydratase / 3-hydroxybutyryl-CoA epimerase: NYR30_10320.
(20) 3-Oxooctanoyl-CoA <=> Hexanoyl-CoA + Acetyl-CoA. Hexanoyl-CoA + Acetyl-CoA <=> CoA + 3-Oxooctanoyl-CoA (R04747, EC 2.3.1.16). Catalysed by acetyl-CoA acyltransferase: NYR30_10315.
(21) Hexanoyl-CoA => trans-Hex-2-enoyl-CoA. Reaction R04751. No gene is listed for this step.
(22) trans-Hex-2-enoyl-CoA <=> (S)-Hydroxyhexanoyl-CoA. (S)-Hydroxyhexanoyl-CoA <=> trans-Hex-2-enoyl-CoA + H2O (R04749, EC 4.2.1.17). Catalysed by 3-hydroxyacyl-CoA dehydrogenase / enoyl-CoA hydratase / 3-hydroxybutyryl-CoA epimerase: NYR30_10320.
(23) (S)-Hydroxyhexanoyl-CoA <=> 3-Oxohexanoyl-CoA. (S)-Hydroxyhexanoyl-CoA + NAD+ <=> 3-Oxohexanoyl-CoA + NADH + H+ (R04748, EC 1.1.1.35). Catalysed by 3-hydroxyacyl-CoA dehydrogenase / enoyl-CoA hydratase / 3-hydroxybutyryl-CoA epimerase: NYR30_10320.
(24) 3-Oxohexanoyl-CoA <=> Butanoyl-CoA + Acetyl-CoA. Acetyl-CoA + Butanoyl-CoA <=> CoA + 3-Oxohexanoyl-CoA (R01177, EC 2.3.1.16). Catalysed by acetyl-CoA acyltransferase: NYR30_10315.
(25) Butanoyl-CoA => Crotonoyl-CoA. Reaction R01175. No gene is listed for this step.
(26) Crotonoyl-CoA <=> (S)-3-Hydroxybutanoyl-CoA. (S)-3-Hydroxybutanoyl-CoA <=> Crotonoyl-CoA + H2O (R03026, EC 4.2.1.17). Catalysed by 3-hydroxyacyl-CoA dehydrogenase / enoyl-CoA hydratase / 3-hydroxybutyryl-CoA epimerase: NYR30_10320.
(27) (S)-3-Hydroxybutanoyl-CoA <=> Acetoacetyl-CoA. (S)-3-Hydroxybutanoyl-CoA + NAD+ <=> Acetoacetyl-CoA + NADH + H+ (R01975, EC 1.1.1.35). Catalysed by 3-hydroxyacyl-CoA dehydrogenase / enoyl-CoA hydratase / 3-hydroxybutyryl-CoA epimerase: NYR30_10320.
(28) Acetoacetyl-CoA <=> Acetyl-CoA. 2 Acetyl-CoA <=> CoA + Acetoacetyl-CoA (R00238, EC 2.3.1.16). Catalysed by acetyl-CoA acyltransferase: NYR30_10315.

Further reactions:
  Hexadecanoic acid <=> Palmitoyl-CoA. ATP + Hexadecanoic acid + CoA <=> AMP + Palmitoyl-CoA + Diphosphate (R01280, EC 6.2.1.3). Catalysed by long-chain-fatty-acid---CoA ligase: NYR30_03675, fadD (NYR30_06510).
  (S)-3-Hydroxybutanoyl-CoA <=> (R)-3-Hydroxybutanoyl-CoA (R03276, EC 5.1.2.3). Catalysed by 3-hydroxyacyl-CoA dehydrogenase / enoyl-CoA hydratase / 3-hydroxybutyryl-CoA epimerase: NYR30_10320.
  Primary alcohol <=> Aldehyde. Primary alcohol + NAD+ <=> Aldehyde + NADH + H+ (R00623, EC 1.1.1.1). Catalysed by acetaldehyde dehydrogenase / alcohol dehydrogenase: adhE (NYR30_12300).

Modules complete in this genome:
  beta-Oxidation, acyl-CoA synthesis (M00086)
